Cysteine and methionine metabolism in Lelliottia amnigena
Subsystem of Lelliottia_amnigena_S22_bc22__testmultiplegenomes_RAST_fbamodel_SEED_model (TheMEMOLab/SalmonMicrobialGenomeAtlas_SMGA), a genome-scale metabolic model of Lelliottia amnigena. It holds 30 reactions and 37 genes.
The model file names no subsystems; reactions are grouped by the subsystem or pathway that their identifiers have in BiGG, VMH, KEGG or MetaCyc, so a group may be only a fragment of its pathway.

1. acetyl CoA L serine O acetyltransferase (rxn00423_c0), EC 2.3.1.30
   Acetyl-CoA + L-Serine → CoA + O-Acetyl-L-serine  (cytosol_0)
   Genes: Lelliottia_amnigena_S22_bc22__testmultiplegenomes.RAST.CDS.2198

2. O3 acetyl L serine hydrogen sulfide 2 amino 2 carboxyethyltransferase (rxn00649_c0), EC 2.5.1.47, 2.5.1.65
   H2S + O-Acetyl-L-serine → Acetate + L-Cysteine  (cytosol_0)
   Genes: Lelliottia_amnigena_S22_bc22__testmultiplegenomes.RAST.CDS.3787 or (Lelliottia_amnigena_S22_bc22__testmultiplegenomes.RAST.CDS.3793 or Lelliottia_amnigena_S22_bc22__testmultiplegenomes.RAST.CDS.3792)

3. O-Acetyl-L-homoserine succinate-lyase (adding cysteine) (rxn02302_c0), EC 2.5.1.48
   L-Cysteine + O-Acetyl-L-homoserine ⇌ Acetate + H+ + Cystathionine  (cytosol_0)
   Genes: Lelliottia_amnigena_S22_bc22__testmultiplegenomes.RAST.CDS.2502

4. O3-Acetyl-L-serine acetate-lyase (adding hydrogen sulfide) (rxn02246_c0), EC 2.5.1.47, 2.5.1.48
   H2S2O3 + O-Acetyl-L-serine ⇌ Acetate + H+ + S-sulfocysteine  (cytosol_0)
   Genes: Lelliottia_amnigena_S22_bc22__testmultiplegenomes.RAST.CDS.3787

5. RXN-721 (rxn28338_c0)
   L-Cysteine + O-Acetyl-L-homoserine ⇌ Acetate + H+ + (2R)-2-azaniumyl-4-{[(2R)-2-azaniumyl-2-carboxylatoethyl]sulfanyl}butanoate  (cytosol_0)
   Genes: Lelliottia_amnigena_S22_bc22__testmultiplegenomes.RAST.CDS.2502

6. O Succinyl L homoserine succinate lyase adding cysteine (rxn15395_c0), EC 2.5.1.48, 4.2.99.9
   L-Cysteine + O-Succinyl-L-homoserine ⇌ Succinate + H+ + (2R)-2-azaniumyl-4-{[(2R)-2-azaniumyl-2-carboxylatoethyl]sulfanyl}butanoate  (cytosol_0)
   Genes: Lelliottia_amnigena_S22_bc22__testmultiplegenomes.RAST.CDS.2502

7. L Cysteine hydrogen sulfide lyase deaminating pyruvate forming (rxn00566_c0), EC 4.1.99.1, 4.4.1.1, 4.4.1.28
   H2O + L-Cysteine → NH3 + Pyruvate + H+ + H2S  (cytosol_0)
   Genes: Lelliottia_amnigena_S22_bc22__testmultiplegenomes.RAST.CDS.411

8. D cysteine sulfide lyase deaminating pyruvate forming (rxn01365_c0), EC 4.4.1.15
   H2O + D-Cysteine ⇌ NH3 + Pyruvate + H+ + H2S  (cytosol_0)
   Genes: Lelliottia_amnigena_S22_bc22__testmultiplegenomes.RAST.CDS.4299 or Lelliottia_amnigena_S22_bc22__testmultiplegenomes.RAST.CDS.4298

9. O4 succinyl L homoserine hydrogen sulfide S 3 amino 3 carboxypropyltransferase (rxn05957_c0), EC 2.5.1.-, 2.5.1.48
   H2S + O-Succinyl-L-homoserine → Succinate + Homocysteine  (cytosol_0)
   Genes: Lelliottia_amnigena_S22_bc22__testmultiplegenomes.RAST.CDS.2502

10. S-Adenosyl-L-methionine:L-homocysteine S-methyltransferase (rxn00452_c0), EC 2.1.1.10
   S-Adenosyl-L-methionine + Homocysteine → S-Adenosyl-homocysteine + L-Methionine + H+  (cytosol_0)
   Genes: Lelliottia_amnigena_S22_bc22__testmultiplegenomes.RAST.CDS.1447

11. S-Adenosyl-L-homocysteine homocysteinylribohydrolase (rxn00143_c0), EC 3.2.2.9
   H2O + S-Adenosyl-homocysteine ⇌ Adenine + S-Ribosylhomocysteine  (cytosol_0)
   Genes: Lelliottia_amnigena_S22_bc22__testmultiplegenomes.RAST.CDS.1538

12. Methylthioadenosine methylthioribohydrolase (rxn01021_c0), EC 3.2.2.16, 3.2.2.9
   H2O + 5-Methylthioadenosine ⇌ Adenine + 5-Methylthio-D-ribose  (cytosol_0)
   Genes: Lelliottia_amnigena_S22_bc22__testmultiplegenomes.RAST.CDS.1538 and Lelliottia_amnigena_S22_bc22__testmultiplegenomes.RAST.CDS.1538

13. ATP:S5-methyl-5-thio-D-ribose 1-phosphotransferase (rxn02894_c0), EC 2.7.1.100
   ATP + 5-Methylthio-D-ribose → ADP + H+ + methylthioribose-1-phosphate  (cytosol_0)
   Genes: Lelliottia_amnigena_S22_bc22__testmultiplegenomes.RAST.CDS.1145

14. 5-Methylthio-5-deoxy-D-ribose-1-phosphate ketol-isomerase (rxn03057_c0), EC 5.3.1.23
   methylthioribose-1-phosphate ⇌ methylthioribulose-1-phosphate  (cytosol_0)
   Genes: Lelliottia_amnigena_S22_bc22__testmultiplegenomes.RAST.CDS.1144 or Lelliottia_amnigena_S22_bc22__testmultiplegenomes.RAST.CDS.1143

15. S-Methyl-5-thio-D-ribulose-1-phosphate hydro-lyase (rxn05104_c0), EC 4.2.1.109
   methylthioribulose-1-phosphate → H2O + 2,3-diketo5-methylthio-1-phosphopentane  (cytosol_0)
   Genes: Lelliottia_amnigena_S22_bc22__testmultiplegenomes.RAST.CDS.1138

16. 5 methylthio 2 3 dioxopentyl phosphate phosphohydrolase isomerizing (rxn05107_c0), EC 3.1.3.77
   H2O + 2,3-diketo5-methylthio-1-phosphopentane → Phosphate + 1,2-dihydroxy-3-keto-5-methylthiopentene  (cytosol_0)
   Genes: Lelliottia_amnigena_S22_bc22__testmultiplegenomes.RAST.CDS.1139

17. 1 2 dihydroxy 5 methylthiopent 1 en 3 one oxygen oxidoreductase formate forming (rxn05092_c0), EC 1.13.11.54
   O2 + 1,2-dihydroxy-3-keto-5-methylthiopentene → Formate + 2 H+ + 4-methylthio 2-oxobutyrate  (cytosol_0)
   Genes: Lelliottia_amnigena_S22_bc22__testmultiplegenomes.RAST.CDS.1140

18. 2-keto-4-methylthiobutyrate transamination (rxn05108_c0), EC 2.6.1.5, 2.6.1.57
   L-Glutamate + 4-methylthio 2-oxobutyrate ⇌ 2-Oxoglutarate + L-Methionine  (cytosol_0)
   Genes: Lelliottia_amnigena_S22_bc22__testmultiplegenomes.RAST.CDS.1137

19. L-Cysteine:2-oxoglutarate aminotransferase (rxn00647_c0), EC 2.6.1.1, 2.6.1.3
   2-Oxoglutarate + L-Cysteine ⇌ L-Glutamate + Mercaptopyruvate  (cytosol_0)
   Genes: Lelliottia_amnigena_S22_bc22__testmultiplegenomes.RAST.CDS.1768 or Lelliottia_amnigena_S22_bc22__testmultiplegenomes.RAST.CDS.82 or Lelliottia_amnigena_S22_bc22__testmultiplegenomes.RAST.CDS.1337 or Lelliottia_amnigena_S22_bc22__testmultiplegenomes.RAST.CDS.1325 or Lelliottia_amnigena_S22_bc22__testmultiplegenomes.RAST.CDS.1181 or Lelliottia_amnigena_S22_bc22__testmultiplegenomes.RAST.CDS.814 or Lelliottia_amnigena_S22_bc22__testmultiplegenomes.RAST.CDS.1180

20. 5 Methyltetrahydropteroyltri L glutamate L homocysteine S methyltransferase (rxn03052_c0), EC 2.1.1.14
   Homocysteine + 5-Methyltetrahydropteroyltri-L-glutamate ⇌ L-Methionine + Tetrahydropteroyltri-L-glutamate  (cytosol_0)
   Genes: Lelliottia_amnigena_S22_bc22__testmultiplegenomes.RAST.CDS.4763 or Lelliottia_amnigena_S22_bc22__testmultiplegenomes.RAST.CDS.2577 or Lelliottia_amnigena_S22_bc22__testmultiplegenomes.RAST.CDS.4764

21. ATP L methionine S adenosyltransferase (rxn00126_c0), EC 2.5.1.6
   H2O + ATP + L-Methionine → Phosphate + PPi + S-Adenosyl-L-methionine + H+  (cytosol_0)
   Genes: Lelliottia_amnigena_S22_bc22__testmultiplegenomes.RAST.CDS.3273 or Lelliottia_amnigena_S22_bc22__testmultiplegenomes.RAST.CDS.3272

22. S adenosyl L methionine carboxy lyase 5 deoxy 5 adenosyl3 aminopropylmethylsulfonium forming (rxn00127_c0), EC 4.1.1.50
   S-Adenosyl-L-methionine + H+ → CO2 + S-Adenosylmethioninamine  (cytosol_0)
   Genes: Lelliottia_amnigena_S22_bc22__testmultiplegenomes.RAST.CDS.1574

23. S-Adenosylmethioninamine:putrescine 3-aminopropyltransferase (rxn01406_c0), EC 2.5.1.16
   Putrescine + S-Adenosylmethioninamine → H+ + 5-Methylthioadenosine + Spermidine  (cytosol_0)
   Genes: Lelliottia_amnigena_S22_bc22__testmultiplegenomes.RAST.CDS.1573 or Lelliottia_amnigena_S22_bc22__testmultiplegenomes.RAST.CDS.1572

24. L-methionine:oxidized-thioredoxin S-oxidoreductase (rxn06077_c0), EC 1.8.4.13, 1.8.4.14
   H2O + L-Methionine + trdox ⇌ L-Methionine S-oxide + trdrd  (cytosol_0)
   Genes: Lelliottia_amnigena_S22_bc22__testmultiplegenomes.RAST.CDS.1896 or Lelliottia_amnigena_S22_bc22__testmultiplegenomes.RAST.CDS.4413

25. 5-Methyltetrahydrofolate:L-homocysteine S-methyltransferase (rxn00693_c0), EC 2.1.1.13
   Homocysteine + 5-Methyltetrahydrofolate ⇌ L-Methionine + Tetrahydrofolate  (cytosol_0)
   Genes: Lelliottia_amnigena_S22_bc22__testmultiplegenomes.RAST.CDS.2089

26. 2 3 diketo 5 methylthiopentyl 1 phosphate keto enol isomerase (rxn05105_c0), EC 3.1.3.77, 5.3.2.5
   2,3-diketo5-methylthio-1-phosphopentane ⇌ 2-Hydroxy-3-keto-5-methylthiopentenyl-1-phosphate  (cytosol_0)
   Genes: Lelliottia_amnigena_S22_bc22__testmultiplegenomes.RAST.CDS.1139

27. 2 hydroxy 5 methylthio 3 oxopent 1 enyl phosphate phosphohydrolase (rxn05106_c0), EC 3.1.3.77, 3.1.3.87
   H2O + 2-Hydroxy-3-keto-5-methylthiopentenyl-1-phosphate → Phosphate + 1,2-dihydroxy-3-keto-5-methylthiopentene  (cytosol_0)
   Genes: Lelliottia_amnigena_S22_bc22__testmultiplegenomes.RAST.CDS.1139

28. S-Adenosyl-L-homocysteine hydrolase (rxn00141_c0), EC 3.3.1.1
   S-Adenosyl-homocysteine + H2O → Homocysteine + Adenosine  (cytosol_0)
   Genes: unknown gene

29. Succinyl-CoA:L-homoserine O-succinyltransferase (rxn01304_c0), EC 2.3.1.46
   Succinyl-CoA + L-Homoserine → CoA + O-Succinyl-L-homoserine  (cytosol_0)
   Genes: Lelliottia_amnigena_S22_bc22__testmultiplegenomes.RAST.CDS.2095 or Lelliottia_amnigena_S22_bc22__testmultiplegenomes.RAST.CDS.2096

30. O Succinyl L homoserine succinate lyase deaminating 2 oxobutanoate forming (rxn00740_c0), EC 2.5.1.48, 4.3.1.-
   H2O + O-Succinyl-L-homoserine → NH3 + Succinate + H+ + 2-Oxobutyrate  (cytosol_0)
   Genes: Lelliottia_amnigena_S22_bc22__testmultiplegenomes.RAST.CDS.2502

Genes: Lelliottia_amnigena_S22_bc22__testmultiplegenomes.RAST.CDS.2198, Lelliottia_amnigena_S22_bc22__testmultiplegenomes.RAST.CDS.1538, Lelliottia_amnigena_S22_bc22__testmultiplegenomes.RAST.CDS.1447, Lelliottia_amnigena_S22_bc22__testmultiplegenomes.RAST.CDS.3787, Lelliottia_amnigena_S22_bc22__testmultiplegenomes.RAST.CDS.3793, Lelliottia_amnigena_S22_bc22__testmultiplegenomes.RAST.CDS.3792, Lelliottia_amnigena_S22_bc22__testmultiplegenomes.RAST.CDS.1138, Lelliottia_amnigena_S22_bc22__testmultiplegenomes.RAST.CDS.1144, Lelliottia_amnigena_S22_bc22__testmultiplegenomes.RAST.CDS.1143, Lelliottia_amnigena_S22_bc22__testmultiplegenomes.RAST.CDS.2502, Lelliottia_amnigena_S22_bc22__testmultiplegenomes.RAST.CDS.4763, Lelliottia_amnigena_S22_bc22__testmultiplegenomes.RAST.CDS.2577, Lelliottia_amnigena_S22_bc22__testmultiplegenomes.RAST.CDS.4764, Lelliottia_amnigena_S22_bc22__testmultiplegenomes.RAST.CDS.411, Lelliottia_amnigena_S22_bc22__testmultiplegenomes.RAST.CDS.4299, Lelliottia_amnigena_S22_bc22__testmultiplegenomes.RAST.CDS.4298, Lelliottia_amnigena_S22_bc22__testmultiplegenomes.RAST.CDS.3273, Lelliottia_amnigena_S22_bc22__testmultiplegenomes.RAST.CDS.3272, Lelliottia_amnigena_S22_bc22__testmultiplegenomes.RAST.CDS.1768, Lelliottia_amnigena_S22_bc22__testmultiplegenomes.RAST.CDS.82, Lelliottia_amnigena_S22_bc22__testmultiplegenomes.RAST.CDS.1337, Lelliottia_amnigena_S22_bc22__testmultiplegenomes.RAST.CDS.1325, Lelliottia_amnigena_S22_bc22__testmultiplegenomes.RAST.CDS.1181, Lelliottia_amnigena_S22_bc22__testmultiplegenomes.RAST.CDS.814, Lelliottia_amnigena_S22_bc22__testmultiplegenomes.RAST.CDS.1180, Lelliottia_amnigena_S22_bc22__testmultiplegenomes.RAST.CDS.1145, Lelliottia_amnigena_S22_bc22__testmultiplegenomes.RAST.CDS.1896, Lelliottia_amnigena_S22_bc22__testmultiplegenomes.RAST.CDS.4413, Lelliottia_amnigena_S22_bc22__testmultiplegenomes.RAST.CDS.1137, Lelliottia_amnigena_S22_bc22__testmultiplegenomes.RAST.CDS.1140, Lelliottia_amnigena_S22_bc22__testmultiplegenomes.RAST.CDS.1139, Lelliottia_amnigena_S22_bc22__testmultiplegenomes.RAST.CDS.2089, Lelliottia_amnigena_S22_bc22__testmultiplegenomes.RAST.CDS.1573, Lelliottia_amnigena_S22_bc22__testmultiplegenomes.RAST.CDS.1572, Lelliottia_amnigena_S22_bc22__testmultiplegenomes.RAST.CDS.2095, Lelliottia_amnigena_S22_bc22__testmultiplegenomes.RAST.CDS.2096, Lelliottia_amnigena_S22_bc22__testmultiplegenomes.RAST.CDS.1574